L-lysine degradation via saccharopine pathway in Microvirga lotononidis

Class: Amino-acid degradation. Proteins placed by automatic annotation (unreviewed entries).

Sub-pathway: glutaryl-CoA from L-lysine
Step 6 of 6: dihydrolipoyllysine-residue succinyltransferase (EC 2.3.1.61). Genes: MicloDRAFT_00059170 (I4YMK4)
  N(6)-[(R)-dihydrolipoyl]-L-lysyl-[protein] + succinyl-CoA = N(6)-[(R)-S(8)-succinyldihydrolipoyl]-L-lysyl-[protein] + CoA [RHEA:15213]
